XMP biosynthesis via de novo pathway in Flagellimonas eckloniae

Class: Purine metabolism. Proteins placed by automatic annotation (unreviewed entries).

Sub-pathway: XMP from IMP
Step 1 of 1: IMP dehydrogenase (EC 1.1.1.205). Genes: guaB (AAY42_00140, A0A0Q0XIJ3)
  IMP + NAD(+) + H2O = XMP + NADH + H(+) [RHEA:11708]
